Chorismate biosynthesis in [Actinomadura] parvosata subsp. kistnae

Class: Metabolic intermediate biosynthesis. Proteins placed by automatic annotation (unreviewed entries).

Sub-pathway: chorismate from D-erythrose 4-phosphate and phosphoenolpyruvate
Step 1 of 7: 3-deoxy-7-phosphoheptulonate synthase (EC 2.5.1.54). Genes: BKM31_19755 (A0A1U9ZZL7), BKM31_26365 (A0A1V0A2X6)
  D-erythrose 4-phosphate + phosphoenolpyruvate + H2O = 7-phospho-2-dehydro-3-deoxy-D-arabino-heptonate + phosphate [RHEA:14717]
Step 2 of 7: 3-dehydroquinate synthase (EC 4.2.3.4). Genes: aroB (BKM31_01760, A0A1U9ZR43)
  7-phospho-2-dehydro-3-deoxy-D-arabino-heptonate = 3-dehydroquinate + phosphate [RHEA:21968]
Step 3 of 7: 3-dehydroquinate dehydratase (EC 4.2.1.10). Genes: aroQ (BKM31_01765, A0A1U9ZR35)
  3-dehydroquinate = 3-dehydroshikimate + H2O [RHEA:21096]
Step 4 of 7: shikimate dehydrogenase (NADP(+)) (EC 1.1.1.25); quinate/shikimate dehydrogenase [NAD(P)(+)] (EC 1.1.1.282); quinate/shikimate dehydrogenase (NAD(+)) (EC 1.1.1.24). Genes: aroE (BKM31_07160, A0A1U9ZTM3)
  shikimate + NADP(+) = 3-dehydroshikimate + NADPH + H(+) [RHEA:17737]
  L-quinate + NAD(+) = 3-dehydroquinate + NADH + H(+) [RHEA:22364]
  shikimate + NAD(+) = 3-dehydroshikimate + NADH + H(+) [RHEA:17741]
Step 5 of 7: shikimate kinase (EC 2.7.1.71). Genes: aroK (BKM31_01755, A0A1U9ZR42), aroK (BKM31_54335, A0A1V0AG96)
  shikimate + ATP = 3-phosphoshikimate + ADP + H(+) [RHEA:13121]
Step 6 of 7: 3-phosphoshikimate 1-carboxyvinyltransferase (EC 2.5.1.19). Genes: aroA (BKM31_00650, A0A1U9ZQJ9), aroA (BKM31_52430, A0A1V0AFF6)
  3-phosphoshikimate + phosphoenolpyruvate = 5-O-(1-carboxyvinyl)-3-phosphoshikimate + phosphate [RHEA:21256]
Step 7 of 7: chorismate synthase (EC 4.2.3.5). Genes: aroC (BKM31_01750, A0A1U9ZR34)
  5-O-(1-carboxyvinyl)-3-phosphoshikimate = chorismate + phosphate [RHEA:21020]
